Glycerolipid metabolism in Nocardioides psychrotolerans CGMCC 1 11156
Subsystem of EMBL GEMs Nocardioides psychrotolerans CGMCC 1 11156, a genome-scale metabolic model of Nocardioides psychrotolerans CGMCC 1 11156. It holds 3 reactions and 4 genes.
The model file names no subsystems; reactions are grouped by the subsystem or pathway that their identifiers have in BiGG, VMH, KEGG or MetaCyc, so a group may be only a fragment of its pathway.

1. Alcohol dehydrogenase  glycerol  NADP (ALCD19y), EC 1.1.1.72
   D-Glyceraldehyde + H+ + NADPH => Glycerol + NADP+  (cytosol)
   Genes: WP_091113762.1 or WP_091114510.1

2. Dihydroxyacetone kinase (DHAK), EC 2.7.1.29
   ATP + Dihydroxyacetone => ADP + Dihydroxyacetone phosphate + H+  (cytosol)
   Genes: WP_091113118.1

3. D-Glyceraldehyde dehydrogenase (GLYALDDr), EC 1.2.1.3
   D-Glyceraldehyde + H2O + NAD+ => (R)-Glycerate + 2 H+ + NADH  (cytosol)
   Genes: WP_091110112.1

Genes: WP_091113762.1, WP_091114510.1, WP_091113118.1, WP_091110112.1